Clusters of the STRING functional association network
Organism: Oryza meridionalis

L-ascorbate peroxidase activity, and Monodehydroascorbate reductase (NADH) activity: A0A0E0C6C8, A0A0E0C6U1, A0A0E0CLV5, A0A0E0CZ16, A0A0E0DL56, A0A0E0DT78, A0A0E0EHW6, A0A0E0ENQ6, A0A0E0ENZ3, A0A0E0F9E9, A0A0E0FA41
Monodehydroascorbate reductase (NADH) activity, and Dehydroascorbate reductases DHAR1/2/3/4: A0A0E0C6U1, A0A0E0CLV5, A0A0E0CZ16, A0A0E0DL56, A0A0E0EHW6
Mixed, incl. Cellulose biosynthesis, and Response to freezing: A0A0E0BWZ7, A0A0E0C7Y0, A0A0E0EAI3, A0A0E0EDH8, A0A0E0EN95
Class I peroxidase, and Dehydroascorbate reductases DHAR1/2/3/4: A0A0E0CEE0, A0A0E0CQE2, A0A0E0DHX8, A0A0E0DZH8, A0A0E0EGI7, A0A0E0EUD6
Mostly uncharacterized, incl. Regulation of ketone biosynthetic process, and Proton-coupled neutral amino acid transporters: A0A0E0BZI4, A0A0E0BZK7, A0A0E0CNU2, A0A0E0CPM6, A0A0E0DA71, A0A0E0DAE0, A0A0E0DGR7, A0A0E0DNK2, A0A0E0EAI6, A0A0E0EN83, A0A0E0ETF6, A0A0E0EVI4, A0A0E0EWI5
Mixed, incl. Plant pleckstrin homology-like region, and AGC-kinase, C-terminal: A0A0E0BZI4, A0A0E0BZK7, A0A0E0DAE0, A0A0E0EN83, A0A0E0EVI4, A0A0E0EWI5
Mixed, incl. E2F Family, and Regulation of cytokinesis: A0A0E0BYF4, A0A0E0CR85, A0A0E0D9Q2, A0A0E0EX92, A0A0E0FAR2
Sequence-specific mRNA binding, and Late embryogenesis abundant (LEA) group 1: A0A0E0CIL7, A0A0E0CQP9, A0A0E0DJC0, A0A0E0DRF8, A0A0E0DVP0, A0A0E0F3B9, A0A0E0F990, A0A0E0F9A7
Mixed, incl. Kinase activator activity, and AGC-kinase, C-terminal: A0A0E0BWG5, A0A0E0BYE6, A0A0E0C105, A0A0E0CD85, A0A0E0CDE3, A0A0E0CGM1, A0A0E0CTH9, A0A0E0CU35, A0A0E0CVW0, A0A0E0D083, A0A0E0D0V3, A0A0E0D210, A0A0E0D334, A0A0E0D5K1, A0A0E0D796, A0A0E0DF71, A0A0E0DIW3, A0A0E0DJA2, A0A0E0DJH7, A0A0E0DKX5, A0A0E0DPW1, A0A0E0DQB0, A0A0E0DQW5, A0A0E0DSZ8, A0A0E0DTR9, A0A0E0DX00, A0A0E0E220, A0A0E0EDP6, A0A0E0EF89, A0A0E0EIC2, A0A0E0EJY6, A0A0E0EXE8, A0A0E0EYV2, A0A0E0EZY9, A0A0E0FBE7, A0A0E0FBS3
Mixed, incl. Signaling by Hippo, and AGC-kinase, C-terminal: A0A0E0BWG5, A0A0E0BYE6, A0A0E0CD85, A0A0E0CDE3, A0A0E0CTH9, A0A0E0D210, A0A0E0D334, A0A0E0D5K1, A0A0E0D796, A0A0E0DF71, A0A0E0DIW3, A0A0E0DJA2, A0A0E0DJH7, A0A0E0DKX5, A0A0E0DPW1, A0A0E0DQB0, A0A0E0DQW5, A0A0E0DTR9, A0A0E0DX00, A0A0E0EIC2, A0A0E0EJY6, A0A0E0EXE8, A0A0E0EYV2, A0A0E0FBE7, A0A0E0FBS3
Mixed, incl. Signaling by Hippo, and S1/P1 nuclease: A0A0E0BWG5, A0A0E0BYE6, A0A0E0CDE3, A0A0E0CTH9, A0A0E0D210, A0A0E0D334, A0A0E0D796, A0A0E0DF71, A0A0E0DIW3, A0A0E0DJA2, A0A0E0DKX5, A0A0E0DPW1, A0A0E0DQB0, A0A0E0DQW5, A0A0E0DX00, A0A0E0EIC2, A0A0E0EJY6, A0A0E0EXE8, A0A0E0EYV2, A0A0E0FBS3
Mixed, incl. Signaling by Hippo, and Extension to Ser/Thr-type protein kinases: A0A0E0BWG5, A0A0E0BYE6, A0A0E0CDE3, A0A0E0CTH9, A0A0E0D210, A0A0E0D334, A0A0E0D796, A0A0E0DKX5, A0A0E0DQB0, A0A0E0DQW5, A0A0E0EIC2, A0A0E0EYV2, A0A0E0FBS3
Mixed, incl. Mob1/phocein family, and Site of polarized growth: A0A0E0CDE3, A0A0E0CTH9, A0A0E0D210, A0A0E0D334, A0A0E0DKX5, A0A0E0DQB0
Mo25-like, and STE20-related kinase adapter protein alpha/beta-like: A0A0E0C105, A0A0E0CGM1, A0A0E0CU35, A0A0E0CVW0, A0A0E0D083, A0A0E0D0V3, A0A0E0DSZ8, A0A0E0E220, A0A0E0EDP6, A0A0E0EF89, A0A0E0EZY9
Mo25-like, and STE20-related kinase adapter protein alpha/beta-like: A0A0E0CGM1, A0A0E0D083, A0A0E0E220, A0A0E0EDP6, A0A0E0EF89
Mixed, incl. TNP1/EN/SPM transposase, and Protein of unknown function DUF724: A0A0E0C203, A0A0E0D1H6, A0A0E0E0P3, A0A0E0EMA7, A0A0E0EP93
Gamma interferon inducible lysosomal thiol reductase GILT, and SelR domain: A0A0E0BW10, A0A0E0C9Q9, A0A0E0CKN4, A0A0E0CZ70, A0A0E0DR88
